Galactose metabolism in Ruminococcaceae bacterium D16
Subsystem of AGORA2 Ruminococcaceae bacterium D16, a genome-scale metabolic model of Ruminococcaceae bacterium D16, version 2.01. It holds 4 reactions and 5 genes.

1. b-galactosidase, EC 3.2.1.23
   H2O + Lactose => D-Galactose + D-glucose  (cytosol)
   Genes: 552398.3.peg.2626

2. Galactokinase, EC 2.7.1.6
   ATP + D-Galactose => ADP + D-galactopyranose 1-phosphate + H+  (cytosol)
   Genes: 552398.3.peg.676

3. Galactose-1-Phosphate Uridylyltransferase, EC 2.7.7.10, 2.7.7.64
   D-galactopyranose 1-phosphate + H+ + UTP <=> Diphosphate + UDP-D-galactose(2-)  (cytosol)
   Genes: 552398.3.peg.674

4. UDPglucose 4-Epimerase, EC 5.1.3.2
   UDPglucose <=> UDP-D-galactose(2-)  (cytosol)
   Genes: 552398.3.peg.339 or 552398.3.peg.675

Genes: 552398.3.peg.676, 552398.3.peg.674, 552398.3.peg.2626, 552398.3.peg.339, 552398.3.peg.675